# C5-Branched dibasic acid metabolism - Mycobacterium basiliense
KEGG pathway mbai00660
Organism: Mycobacterium basiliense (Prokaryotes > Bacteria > Actinomycetota > Mycobacterium)
Projected from a reference pathway through KEGG orthologs, so not all of it need apply to this organism.
Class: Metabolism > Carbohydrate metabolism

[Isoleucine biosynthesis, pyruvate => 2-oxobutanoate (module M00535, partly present)]
1) Pyruvate => (R)-2-Methylmalate. Reaction R07399. No gene is listed for this step.
2) (R)-2-Methylmalate <=> 2-Methylmaleate. (R)-2-Methylmalate <=> 2-Methylmaleate + H2O (R03896, EC 4.2.1.35). Catalysed by 3-isopropylmalate/(R)-2-methylmalate dehydratase large subunit: leuC (MB901379_01538); 3-isopropylmalate/(R)-2-methylmalate dehydratase small subunit: leuD (MB901379_01539).
3) 2-Methylmaleate <=> D-erythro-3-Methylmalate. 2-Methylmaleate + H2O <=> D-erythro-3-Methylmalate (R03898, EC 4.2.1.35). Catalysed by 3-isopropylmalate/(R)-2-methylmalate dehydratase large subunit: leuC; 3-isopropylmalate/(R)-2-methylmalate dehydratase small subunit: leuD.
4) D-erythro-3-Methylmalate <=> 2-Oxobutanoate. 2-Oxobutanoate + CO2 + NADH + H+ <=> D-erythro-3-Methylmalate + NAD+ (R00994, EC 1.1.1.85). Catalysed by 3-isopropylmalate dehydrogenase: leuB (MB901379_01526).

[Further reactions]
* Pyruvate => (S)-2-Acetolactate. (S)-2-Acetolactate + CO2 <=> 2 Pyruvate (R00226, EC 2.2.1.6). Catalysed by acetolactate synthase I/II/III large subunit: ilvX (MB901379_04388), alsS (MB901379_00401), ilvB1 (MB901379_01520), ilvB (MB901379_02165); acetolactate synthase I/III small subunit: ilvH (MB901379_01521).
* Itaconate <=> Itaconyl-CoA. ATP + Itaconate + CoA <=> ADP + Orthophosphate + Itaconyl-CoA (R02404, EC 6.2.1.5). Catalysed by succinyl-CoA synthetase alpha subunit: sucD (MB901379_03984); succinyl-CoA synthetase beta subunit: sucC (MB901379_03985).
* (3S)-Citramalyl-CoA <=> Pyruvate. (3S)-Citramalyl-CoA <=> Acetyl-CoA + Pyruvate (R00237, EC 4.1.3.25). Catalysed by (S)-citramalyl-CoA lyase: mcl1_1 (MB901379_00391).
* (3S)-Citramalyl-CoA <=> Itaconyl-CoA. (3S)-Citramalyl-CoA <=> Itaconyl-CoA + H2O (R02491, EC 4.2.1.56). Catalysed by itaconyl-CoA hydratase: phaJ (MB901379_00390).
